Glycolysis in Chryseobacterium angstadtii

Class: Carbohydrate degradation. Proteins placed by automatic annotation (unreviewed entries).

Sub-pathway: D-glyceraldehyde 3-phosphate and glycerone phosphate from D-glucose
Step 2 of 4: glucose-6-phosphate isomerase (EC 5.3.1.9). Genes: pgi (ACM46_04710, A0A0J7IMA4)
  alpha-D-glucose 6-phosphate = beta-D-fructose 6-phosphate [RHEA:11816]
Step 3 of 4: 6-phosphofructokinase (EC 2.7.1.11). Genes: pfkA (ACM46_08185, A0A0J7IHF2)
  beta-D-fructose 6-phosphate + ATP = beta-D-fructose 1,6-bisphosphate + ADP + H(+) [RHEA:16109]
Step 4 of 4: fructose-bisphosphate aldolase (EC 4.1.2.13). Genes: ACM46_03285 (A0A0J7LCE2)
  beta-D-fructose 1,6-bisphosphate = D-glyceraldehyde 3-phosphate + dihydroxyacetone phosphate [RHEA:14729]

Sub-pathway: D-glyceraldehyde 3-phosphate from glycerone phosphate
Step 1 of 1: triose-phosphate isomerase (EC 5.3.1.1). Genes: tpiA (ACM46_17670, A0A0J7KSA8)
  D-glyceraldehyde 3-phosphate = dihydroxyacetone phosphate [RHEA:18585]

Sub-pathway: pyruvate from D-glyceraldehyde 3-phosphate
Step 2 of 5: phosphoglycerate kinase (EC 2.7.2.3). Genes: pgk (ACM46_03585, A0A0J7IL53)
  (2R)-3-phosphoglycerate + ATP = (2R)-3-phospho-glyceroyl phosphate + ADP [RHEA:14801]
Step 3 of 5: phosphoglycerate mutase (2,3-diphosphoglycerate-dependent) (EC 5.4.2.11); phosphoglycerate mutase (2,3-diphosphoglycerate-independent) (EC 5.4.2.12). Genes: gpmI (ACM46_15685, A0A0J7I525)
  (2R)-2-phosphoglycerate = (2R)-3-phosphoglycerate [RHEA:15901]
Step 4 of 5: phosphopyruvate hydratase (EC 4.2.1.11). Genes: eno (ACM46_00840, A0A0J7IIC3)
  (2R)-2-phosphoglycerate = phosphoenolpyruvate + H2O [RHEA:10164]
Step 5 of 5: pyruvate kinase (EC 2.7.1.40). Genes: ACM46_19950 (A0A0J7I0P8)
  pyruvate + ATP = phosphoenolpyruvate + ADP + H(+) [RHEA:18157]
